L-arginine biosynthesis in Trametes coccinea BRFM310

Class: Amino-acid biosynthesis. Proteins placed by automatic annotation (unreviewed entries).

Sub-pathway: N(2)-acetyl-L-ornithine from L-glutamate
Step 1 of 4: amino-acid N-acetyltransferase (EC 2.3.1.1). Genes: PYCCODRAFT_1434451 (A0A1Y2IQY5)
  L-glutamate + acetyl-CoA = N-acetyl-L-glutamate + CoA + H(+) [RHEA:24292]
Step 1 of 4: amino-acid N-acetyltransferase (EC 2.3.1.1); glutamate N-acetyltransferase (EC 2.3.1.35). Genes: PYCCODRAFT_1362344 (A0A1Y2IZ53)
  L-glutamate + acetyl-CoA = N-acetyl-L-glutamate + CoA + H(+) [RHEA:24292]
  N(2)-acetyl-L-ornithine + L-glutamate = N-acetyl-L-glutamate + L-ornithine [RHEA:15349]
Step 2 of 4: acetylglutamate kinase (EC 2.7.2.8). Genes: PYCCODRAFT_1358187 (A0A1Y2J5F4)
  N-acetyl-L-glutamate + ATP = N-acetyl-L-glutamyl 5-phosphate + ADP [RHEA:14629]

Not placed at a step:
Other members. Genes: PYCCODRAFT_1434072 (A0A1Y2IRB4)
